Propanoate degradation in Enhydrobacter aerosaccus

Class: Organic acid metabolism. Proteins placed by automatic annotation (unreviewed entries).

Member: methylisocitrate lyase (EC 4.1.3.30). Genes: SAMN02745126_01335 (A0A1T4L4B4)
  (2S,3R)-3-hydroxybutane-1,2,3-tricarboxylate = pyruvate + succinate [RHEA:16809]
